MapMan bin: Cell cycle organisation > mitosis and meiosis > metaphase to anaphase transition > Anaphase-Promoting Complex/Cyclosome (APC/C)-dependent ubiquitination > APC/C E3 ubiquitin protein ligase complex > platform subcomplex
Species: Quercus lobata
Database: MapMan bin assignment (PLAZA 5.0)
Identifier: 13.3.3.1.1.1
Parent bin: Cell cycle organisation > mitosis and meiosis > metaphase to anaphase transition > Anaphase-Promoting Complex/Cyclosome (APC/C)-dependent ubiquitination > APC/C E3 ubiquitin protein ligase complex
Child terms with annotated genes: Cell cycle organisation > mitosis and meiosis > metaphase to anaphase transition > Anaphase-Promoting Complex/Cyclosome (APC/C)-dependent ubiquitination > APC/C E3 ubiquitin protein ligase complex > platform subcomplex > component APC1 (1); Cell cycle organisation > mitosis and meiosis > metaphase to anaphase transition > Anaphase-Promoting Complex/Cyclosome (APC/C)-dependent ubiquitination > APC/C E3 ubiquitin protein ligase complex > platform subcomplex > component APC4 (3); Cell cycle organisation > mitosis and meiosis > metaphase to anaphase transition > Anaphase-Promoting Complex/Cyclosome (APC/C)-dependent ubiquitination > APC/C E3 ubiquitin protein ligase complex > platform subcomplex > component APC5 (2)

Cell cycle organisation > mitosis and meiosis > metaphase to anaphase transition > Anaphase-Promoting Complex/Cyclosome (APC/C)-dependent ubiquitination > APC/C E3 ubiquitin protein ligase complex > platform subcomplex > component APC1 (1):
- QL08p063313

Cell cycle organisation > mitosis and meiosis > metaphase to anaphase transition > Anaphase-Promoting Complex/Cyclosome (APC/C)-dependent ubiquitination > APC/C E3 ubiquitin protein ligase complex > platform subcomplex > component APC4 (3):
LOC115991628 LOC115979138 QL02p031126

Cell cycle organisation > mitosis and meiosis > metaphase to anaphase transition > Anaphase-Promoting Complex/Cyclosome (APC/C)-dependent ubiquitination > APC/C E3 ubiquitin protein ligase complex > platform subcomplex > component APC5 (2):
QL08p045017 QL93p2016_0008
